Organism: Alteromonas hispanica. Proteins placed by automatic annotation (unreviewed entries).

Member: enoyl-[acyl-carrier-protein] reductase (NADH) (EC 1.3.1.9); trans-2-enoyl-CoA reductase (NAD(+)) (EC 1.3.1.44). Genes: fabV (GTW09_14635, A0A6L9MXW0)
  a 2,3-saturated acyl-[ACP] + NAD(+) = a (2E)-enoyl-[ACP] + NADH + H(+) [RHEA:10240]
  a 2,3-saturated acyl-CoA + NAD(+) = a (2E)-enoyl-CoA + NADH + H(+) [RHEA:18177]
Member: beta-ketoacyl-[acyl-carrier-protein] synthase III (EC 2.3.1.180). Genes: fabH (GTW09_01680, A0A6L9MQT8)
  malonyl-[ACP] + acetyl-CoA + H(+) = 3-oxobutanoyl-[ACP] + CO2 + CoA [RHEA:12080]
Member: 3-hydroxyacyl-[acyl-carrier-protein] dehydratase (EC 4.2.1.59); trans-2-decenoyl-[acyl-carrier-protein] isomerase (EC 5.3.3.14). Genes: fabA (GTW09_00720, A0A6L9MPB7)
  a (3R)-hydroxyacyl-[ACP] = a (2E)-enoyl-[ACP] + H2O [RHEA:13097]
  (3R)-hydroxydecanoyl-[ACP] = (2E)-decenoyl-[ACP] + H2O [RHEA:41860]
  (2E)-decenoyl-[ACP] = (3Z)-decenoyl-[ACP] [RHEA:23568]
Member: 3-oxoacyl-[acyl-carrier-protein] reductase (EC 1.1.1.100). Genes: fabG (GTW09_01670, A0A6L9MQU5)
  a (3R)-hydroxyacyl-[ACP] + NADP(+) = a 3-oxoacyl-[ACP] + NADPH + H(+) [RHEA:17397]
Member: beta-ketoacyl-[acyl-carrier-protein] synthase I (EC 2.3.1.41). Genes: fabB (GTW09_16500, A0A6L9MY78)
  a fatty acyl-[ACP] + malonyl-[ACP] + H(+) = a 3-oxoacyl-[ACP] + holo-[ACP] + CO2 [RHEA:22836]
  (3Z)-decenoyl-[ACP] + malonyl-[ACP] + H(+) = 3-oxo-(5Z)-dodecenoyl-[ACP] + holo-[ACP] + CO2 [RHEA:54940]
Member: beta-ketoacyl-[acyl-carrier-protein] synthase I (EC 2.3.1.41); beta-ketoacyl-[acyl-carrier-protein] synthase II (EC 2.3.1.179). Genes: fabF (GTW09_01660, A0A6L9MPU0)
  a fatty acyl-[ACP] + malonyl-[ACP] + H(+) = a 3-oxoacyl-[ACP] + holo-[ACP] + CO2 [RHEA:22836]
  (9Z)-hexadecenoyl-[ACP] + malonyl-[ACP] + H(+) = 3-oxo-(11Z)-octadecenoyl-[ACP] + holo-[ACP] + CO2 [RHEA:55040]
Other members. Genes: acpP (GTW09_01665, A0A6L9MQE0), GTW09_06865 (A0A6L9MTI8)

Pathway: fatty acid biosynthesis (lipid metabolism) in Alteromonas hispanica.
